Starch and sucrose metabolism in Kribbella flavida DSM 17836
Subsystem of EMBL GEMs Kribbella flavida DSM 17836, a genome-scale metabolic model of Kribbella flavida DSM 17836. It holds 5 reactions and 6 genes.
The model file names no subsystems; reactions are grouped by the subsystem or pathway that their identifiers have in BiGG, VMH, KEGG or MetaCyc, so a group may be only a fragment of its pathway.

1. Beta-glucosidase, EC 3.2.1.74
   H2O + Cellobiose -> 2 D-Glucose  (cytosol)
   Genes: WP_012920927.1 or WP_012921816.1

2. Beta-fructofuranosidase
   H2O + Alpha,alpha'-Trehalose 6-phosphate -> D-Fructose + D-Glucose 6-phosphate  (cytosol)
   Genes: WP_012922334.1

3. Maltose 6  phosphate glucosidase, EC 3.2.1.122
   H2O + Maltose 6'-phosphate -> D-Glucose 6-phosphate + D-Glucose  (cytosol)
   Genes: WP_012922334.1

4. Alpha glucosidase, EC 3.2.1.20
   H2O + Maltose -> 2 D-Glucose  (cytosol)
   Genes: WP_012918764.1 or WP_012922115.1

5. Maltose phosphorylase, EC 2.4.1.8
   Maltose + Phosphate -> D-Glucose + Beta D Glucose 1 phosphate  (cytosol)
   Genes: WP_012923947.1